1,4-dihydroxy-2-naphthoate biosynthesis in Nocardioides baekrokdamisoli

Class: Quinol/quinone metabolism. Proteins placed by automatic annotation (unreviewed entries).

Sub-pathway: 1,4-dihydroxy-2-naphthoate from chorismate
Step 2 of 7: 2-succinyl-5-enolpyruvyl-6-hydroxy-3-cyclohexene-1-carboxylic-acid synthase (EC 2.2.1.9). Genes: menD (Back2_21300, A0A3G9IZL6)
  isochorismate + 2-oxoglutarate + H(+) = 5-enolpyruvoyl-6-hydroxy-2-succinyl-cyclohex-3-ene-1-carboxylate + CO2 [RHEA:25593]
Step 4 of 7: o-succinylbenzoate synthase (EC 4.2.1.113). Genes: menC (Back2_21290, A0A3G9II01)
  (1R,6R)-6-hydroxy-2-succinyl-cyclohexa-2,4-diene-1-carboxylate = 2-succinylbenzoate + H2O [RHEA:10196]
Step 6 of 7: 1,4-dihydroxy-2-naphthoyl-CoA synthase (EC 4.1.3.36). Genes: menB (Back2_18700, A0A3G9IYX1)
  2-succinylbenzoyl-CoA + H(+) = 1,4-dihydroxy-2-naphthoyl-CoA + H2O [RHEA:26562]
